One subsystem of EMBL GEMs Nitrosococcus halophilus Nc 4, a genome-scale metabolic model of Nitrosococcus halophilus Nc 4: 150 reactions and 25 genes.
The model file names no subsystems; reactions are grouped by the subsystem or pathway that their identifiers have in BiGG, VMH, KEGG or MetaCyc, so a group may be only a fragment of its pathway.

1. Acyl-(acyl carrier protein):phosphate acyltransferase (C12:0)
   Dodecanoyl-ACP (n-C12:0ACP) + H+ + Phosphate → Acyl carrier protein + Dodecanoly-phosphate (n-C12:0)  (cytosol)
   Genes: WP_013034016.1 or (WP_013034016.1 and WP_013034020.1)

2. Acyl-phosphate:glycerol-3-phosphate acyltransferase (C12:0)
   Dodecanoly-phosphate (n-C12:0) + Glycerol 3-phosphate → 1-dodecanoyl-sn-glycerol 3-phosphate + H+ + Phosphate  (cytosol)
   Genes: WP_041355228.1

3. 1-tetradecanoyl-sn-glycerol 3-phosphate O-acyltransferase (n-C12:0), EC 2.3.1.51
   1-dodecanoyl-sn-glycerol 3-phosphate + Dodecanoyl-ACP (n-C12:0ACP) → Acyl carrier protein + 1,2-didodecanoyl-sn-glycerol 3-phosphate  (cytosol)
   Genes: WP_013031321.1

4. CDP-diacylglycerol synthetase (n-C12:0), EC 2.7.7.41
   CTP + H+ + 1,2-didodecanoyl-sn-glycerol 3-phosphate → CDP-1,2-didodecanoylglycerol + Diphosphate  (cytosol)
   Genes: WP_013033405.1

5. Phosphatidylglycerol synthase (n-C12:0), EC 2.7.8.5
   CDP-1,2-didodecanoylglycerol + Glycerol 3-phosphate → CMP + H+ + Phosphatidylglycerophosphate (didodecanoyl, n-C12:0)  (cytosol)
   Genes: WP_013031945.1 or WP_041355835.1

6. Phosphatidylglycerol phosphate phosphatase (n-C14:0), EC 3.1.3.27
   H2O + Phosphatidylglycerophosphate (didodecanoyl, n-C12:0) → Phosphatidylglycerol (didodecanoyl, n-C12:0) + Phosphate  (cytosol)
   Genes: WP_013033397.1

7. Phosphatidylserine syntase (n-C12:0), EC 2.7.8.8
   CDP-1,2-didodecanoylglycerol + L-Serine → CMP + H+ + Phosphatidylserine (didodecanoyl, n-C12:0)  (cytosol)
   Genes: WP_013031732.1 or WP_013032257.1

8. Phosphatidylserine decarboxylase (n-C12:0), EC 4.1.1.65
   H+ + Phosphatidylserine (didodecanoyl, n-C12:0) → CO2 + Phosphatidylethanolamine (didodecanoyl, n-C12:0)  (cytosol)
   Genes: WP_013031521.1

9. Phosphatidate phosphatase (n-C12:0)
   H2O + 1,2-didodecanoyl-sn-glycerol 3-phosphate → 1,2-Diacyl-sn-glycerol (didodecanoyl, n-C12:0) + Phosphate  (cytosol)

10. Diacylglycerol kinase (n-C12:0)
   1,2-Diacyl-sn-glycerol (didodecanoyl, n-C12:0) + ATP → ADP + H+ + 1,2-didodecanoyl-sn-glycerol 3-phosphate  (cytosol)
   Genes: WP_013034551.1

11. Acylphosphatase (C12:0)
   Dodecanoly-phosphate (n-C12:0) + H2O → Dodecanoate (n-C12:0) + 2 H+ + Phosphate  (cytosol)
   Genes: WP_041355435.1

12. 2-acyl-glycerophospho-ethanolamine acyltransferase (n-C12:0)
   2-Acyl-sn-glycero-3-phosphoethanolamine (n-C12:0) + ATP + Dodecanoate (n-C12:0) → AMP + Phosphatidylethanolamine (didodecanoyl, n-C12:0) + Diphosphate  (cytosol)
   Genes: WP_013033271.1 or WP_013033983.1 or WP_041354904.1

13. 2-acyl-glycerophospho-glycerol acyltransferase (n-C12:0)
   2-Acyl-sn-glycero-3-phosphoglycerol (n-C12:0) + ATP + Dodecanoate (n-C12:0) → AMP + Phosphatidylglycerol (didodecanoyl, n-C12:0) + Diphosphate  (cytosol)
   Genes: WP_013033271.1 or WP_013033983.1 or WP_041354904.1

14. Acyl-(acyl carrier protein):phosphate acyltransferase (C14:0)
   H+ + Myristoyl-ACP (n-C14:0ACP) + Phosphate → Acyl carrier protein + Tetradecanoyl-phosphate (n-C14:0)  (cytosol)
   Genes: WP_013034016.1 or (WP_013034016.1 and WP_013034020.1)

15. Acyl-phosphate:glycerol-3-phosphate acyltransferase (C14:0)
   Glycerol 3-phosphate + Tetradecanoyl-phosphate (n-C14:0) → 1-tetradecanoyl-sn-glycerol 3-phosphate + H+ + Phosphate  (cytosol)
   Genes: WP_041355228.1

16. 1-tetradecanoyl-sn-glycerol 3-phosphate O-acyltransferase (n-C14:0), EC 2.3.1.51
   1-tetradecanoyl-sn-glycerol 3-phosphate + Myristoyl-ACP (n-C14:0ACP) → Acyl carrier protein + 1,2-ditetradecanoyl-sn-glycerol 3-phosphate  (cytosol)
   Genes: WP_013031321.1

17. CDP-diacylglycerol synthetase (n-C14:0), EC 2.7.7.41
   CTP + H+ + 1,2-ditetradecanoyl-sn-glycerol 3-phosphate → CDP-1,2-ditetradecanoylglycerol + Diphosphate  (cytosol)

18. Phosphatidylglycerol synthase (n-C14:0)
   CDP-1,2-ditetradecanoylglycerol + Glycerol 3-phosphate → CMP + H+ + Phosphatidylglycerophosphate (ditetradecanoyl, n-C14:0)  (cytosol)
   Genes: WP_013031945.1

19. Phosphatidylglycerol phosphate phosphatase (n-C14:0)
   H2O + Phosphatidylglycerophosphate (ditetradecanoyl, n-C14:0) → Phosphatidylglycerol (ditetradecanoyl, n-C14:0) + Phosphate  (cytosol)
   Genes: WP_013033397.1

20. Phosphatidylserine syntase (n-C14:0)
   CDP-1,2-ditetradecanoylglycerol + L-Serine → CMP + H+ + Phosphatidylserine (ditetradecanoyl, n-C14:0)  (cytosol)
   Genes: WP_013032257.1

21. Phosphatidylserine decarboxylase (n-C14:0)
   H+ + Phosphatidylserine (ditetradecanoyl, n-C14:0) → CO2 + Phosphatidylethanolamine (ditetradecanoyl, n-C14:0)  (cytosol)
   Genes: WP_013031521.1

22. Phosphatidate phosphatase (n-C14:0)
   H2O + 1,2-ditetradecanoyl-sn-glycerol 3-phosphate → 1,2-Diacyl-sn-glycerol (ditetradecanoyl, n-C14:0) + Phosphate  (cytosol)

23. Diacylglycerol kinase (n-C14:0)
   1,2-Diacyl-sn-glycerol (ditetradecanoyl, n-C14:0) + ATP → ADP + H+ + 1,2-ditetradecanoyl-sn-glycerol 3-phosphate  (cytosol)
   Genes: WP_013034551.1

24. Acylphosphatase (C14:0)
   H2O + Tetradecanoyl-phosphate (n-C14:0) → 2 H+ + Phosphate + Tetradecanoate (n-C14:0)  (cytosol)
   Genes: WP_041355435.1

25. 2-acyl-glycerophospho-ethanolamine acyltransferase (n-C14:0)
   2-Acyl-sn-glycero-3-phosphoethanolamine (n-C14:0) + ATP + Tetradecanoate (n-C14:0) → AMP + Phosphatidylethanolamine (ditetradecanoyl, n-C14:0) + Diphosphate  (cytosol)
   Genes: WP_013033271.1 or WP_013033983.1 or WP_041354904.1

26. 2-acyl-glycerophospho-glycerol acyltransferase (n-C14:0)
   2-Acyl-sn-glycero-3-phosphoglycerol (n-C14:0) + ATP + Tetradecanoate (n-C14:0) → AMP + Phosphatidylglycerol (ditetradecanoyl, n-C14:0) + Diphosphate  (cytosol)
   Genes: WP_013033271.1 or WP_013033983.1 or WP_041354904.1

27. Acyl-(acyl carrier protein):phosphate acyltransferase (C14:1)
   H+ + Phosphate + Cis-tetradec-7-enoyl-[acyl-carrier protein] (n-C14:1) → Acyl carrier protein + Tetradecanoyl-phosphate (n-C14:1)  (cytosol)
   Genes: WP_013034016.1 or (WP_013034016.1 and WP_013034020.1)

28. Acyl-phosphate:glycerol-3-phosphate acyltransferase (C14:1)
   Glycerol 3-phosphate + Tetradecanoyl-phosphate (n-C14:1) → 1-tetradec-7-enoyl-sn-glycerol 3-phosphate + H+ + Phosphate  (cytosol)
   Genes: WP_041355228.1

29. 1-tetradec-7-enoyl-sn-glycerol 3-phosphate O-acyltransferase (n-C14:1), EC 2.3.1.51
   1-tetradec-7-enoyl-sn-glycerol 3-phosphate + Cis-tetradec-7-enoyl-[acyl-carrier protein] (n-C14:1) → Acyl carrier protein + 1,2-ditetradec-7-enoyl-sn-glycerol 3-phosphate  (cytosol)
   Genes: WP_013031321.1

30. CDP-diacylglycerol synthetase (n-C14:1), EC 2.7.7.41
   CTP + H+ + 1,2-ditetradec-7-enoyl-sn-glycerol 3-phosphate → CDP-1,2-ditetradec-7-enoylglycerol + Diphosphate  (cytosol)

31. Phosphatidylglycerol synthase (n-C14:1)
   CDP-1,2-ditetradec-7-enoylglycerol + Glycerol 3-phosphate → CMP + H+ + Phosphatidylglycerophosphate (ditetradec-7-enoyl, n-C14:1)  (cytosol)
   Genes: WP_013031945.1

32. Phosphatidylglycerol phosphate phosphatase (n-C14:1)
   H2O + Phosphatidylglycerophosphate (ditetradec-7-enoyl, n-C14:1) → Phosphatidylglycerol (ditetradec-7-enoyl, n-C14:1) + Phosphate  (cytosol)
   Genes: WP_013033397.1

33. Acylphosphatase (C14:1)
   H2O + Tetradecanoyl-phosphate (n-C14:1) → 2 H+ + Phosphate + Tetradecenoate (n-C14:1)  (cytosol)
   Genes: WP_041355435.1

34. 2-acyl-glycerophospho-ethanolamine acyltransferase (n-C14:1)
   2-Acyl-sn-glycero-3-phosphoethanolamine (n-C14:1) + ATP + Tetradecenoate (n-C14:1) → AMP + Phosphatidylethanolamine (ditetradec-7-enoyl, n-C14:1) + Diphosphate  (cytosol)
   Genes: WP_013033271.1 or WP_013033983.1 or WP_041354904.1

35. 2-acyl-glycerophospho-glycerol acyltransferase (n-C14:1)
   2-Acyl-sn-glycero-3-phosphoglycerol (n-C14:1) + ATP + Tetradecenoate (n-C14:1) → AMP + Phosphatidylglycerol (ditetradec-7-enoyl, n-C14:1) + Diphosphate  (cytosol)
   Genes: WP_013033271.1 or WP_013033983.1 or WP_041354904.1

36. Acyl-(acyl carrier protein):phosphate acyltransferase (C16:0)
   H+ + Palmitoyl-ACP (n-C16:0ACP) + Phosphate → Acyl carrier protein + Hexadecanoyl-phosphate (n-C16:0)  (cytosol)
   Genes: WP_013034016.1 or (WP_013034016.1 and WP_013034020.1)

37. Acyl-phosphate:glycerol-3-phosphate acyltransferase (C16:0)
   Glycerol 3-phosphate + Hexadecanoyl-phosphate (n-C16:0) → 1-hexadecanoyl-sn-glycerol 3-phosphate + H+ + Phosphate  (cytosol)
   Genes: WP_041355228.1

38. 1-hexadecanoyl-sn-glycerol 3-phosphate O-acyltransferase (n-C16:0), EC 2.3.1.51
   1-hexadecanoyl-sn-glycerol 3-phosphate + Palmitoyl-ACP (n-C16:0ACP) → Acyl carrier protein + 1,2-dihexadecanoyl-sn-glycerol 3-phosphate  (cytosol)
   Genes: WP_013031321.1 or WP_013034181.1 or WP_041354904.1

39. CDP-diacylglycerol synthetase (n-C16:0), EC 2.7.7.41
   CTP + H+ + 1,2-dihexadecanoyl-sn-glycerol 3-phosphate → CDP-1,2-dihexadecanoylglycerol + Diphosphate  (cytosol)
   Genes: WP_013033405.1

40. Phosphatidylglycerol synthase (n-C16:0), EC 2.7.8.5
   CDP-1,2-dihexadecanoylglycerol + Glycerol 3-phosphate → CMP + H+ + Phosphatidylglycerophosphate (dihexadecanoyl, n-C16:0)  (cytosol)
   Genes: WP_013031945.1 or WP_041355835.1

41. Phosphatidylglycerol phosphate phosphatase (n-C16:0), EC 3.1.3.27
   H2O + Phosphatidylglycerophosphate (dihexadecanoyl, n-C16:0) → Phosphatidylglycerol (dihexadecanoyl, n-C16:0) + Phosphate  (cytosol)
   Genes: WP_013033397.1

42. Phosphatidylserine syntase (n-C16:0), EC 2.7.8.8
   CDP-1,2-dihexadecanoylglycerol + L-Serine → CMP + H+ + Phosphatidylserine (dihexadecanoyl, n-C16:0)  (cytosol)
   Genes: WP_013031732.1 or WP_013032257.1

43. Phosphatidylserine decarboxylase (n-C16:0), EC 4.1.1.65
   H+ + Phosphatidylserine (dihexadecanoyl, n-C16:0) → CO2 + Phosphatidylethanolamine (dihexadecanoyl, n-C16:0)  (cytosol)
   Genes: WP_013031521.1

44. Phosphatidate phosphatase (n-C16:0), EC 3.1.3.4
   H2O + 1,2-dihexadecanoyl-sn-glycerol 3-phosphate → 1,2-Diacyl-sn-glycerol (dihexadecanoyl, n-C16:0) + Phosphate  (cytosol)

45. Diacylglycerol kinase (n-C16:0), EC 2.7.1.107
   1,2-Diacyl-sn-glycerol (dihexadecanoyl, n-C16:0) + ATP → ADP + H+ + 1,2-dihexadecanoyl-sn-glycerol 3-phosphate  (cytosol)
   Genes: WP_013034551.1

46. Acylphosphatase (C16:0)
   H2O + Hexadecanoyl-phosphate (n-C16:0) → 2 H+ + Hexadecanoate (n-C16:0) + Phosphate  (cytosol)
   Genes: WP_041355435.1

47. 2-acyl-glycerophospho-ethanolamine acyltransferase (n-C16:0), EC 2.3.1.40
   2-Acyl-sn-glycero-3-phosphoethanolamine (n-C16:0) + ATP + Hexadecanoate (n-C16:0) → AMP + Phosphatidylethanolamine (dihexadecanoyl, n-C16:0) + Diphosphate  (cytosol)
   Genes: WP_013033271.1 or WP_013033983.1 or WP_041354904.1

48. 2-acyl-glycerophospho-glycerol acyltransferase (n-C16:0)
   2-Acyl-sn-glycero-3-phosphoglycerol (n-C16:0) + ATP + Hexadecanoate (n-C16:0) → AMP + Phosphatidylglycerol (dihexadecanoyl, n-C16:0) + Diphosphate  (cytosol)
   Genes: WP_013033271.1 or WP_013033983.1 or WP_041354904.1

49. Acyl-(acyl carrier protein):phosphate acyltransferase (C16:1)
   H+ + Cis-hexadec-9-enoyl-[acyl-carrier protein] (n-C16:1) + Phosphate → Acyl carrier protein + Hexadecanoyl-phosphate (n-C16:1)  (cytosol)
   Genes: WP_013034016.1 or (WP_013034016.1 and WP_013034020.1)

50. Acyl-phosphate:glycerol-3-phosphate acyltransferase (C16:1)
   Glycerol 3-phosphate + Hexadecanoyl-phosphate (n-C16:1) → 1-hexadec-9-enoyl-sn-glycerol 3-phosphate + H+ + Phosphate  (cytosol)
   Genes: WP_041355228.1

51. 1-hexadec-7-enoyl-sn-glycerol 3-phosphate O-acyltransferase (n-C16:1), EC 2.3.1.51
   1-hexadec-9-enoyl-sn-glycerol 3-phosphate + Cis-hexadec-9-enoyl-[acyl-carrier protein] (n-C16:1) → Acyl carrier protein + 1,2-dihexadec-9-enoyl-sn-glycerol 3-phosphate  (cytosol)
   Genes: WP_013031321.1 or WP_041354904.1

52. CDP-diacylglycerol synthetase (n-C16:1), EC 2.7.7.41
   CTP + H+ + 1,2-dihexadec-9-enoyl-sn-glycerol 3-phosphate → CDP-1,2-dihexadec-9-enoylglycerol + Diphosphate  (cytosol)
   Genes: WP_013033405.1

53. Phosphatidylglycerol synthase (n-C16:1), EC 2.7.8.5
   CDP-1,2-dihexadec-9-enoylglycerol + Glycerol 3-phosphate → CMP + H+ + Phosphatidylglycerophosphate (dihexadec-9-enoyl, n-C16:1)  (cytosol)
   Genes: WP_013031945.1 or WP_041355835.1

54. Phosphatidylglycerol phosphate phosphatase (n-C16:1), EC 3.1.3.27
   H2O + Phosphatidylglycerophosphate (dihexadec-9-enoyl, n-C16:1) → Phosphatidylglycerol (dihexadec-9-enoyl, n-C16:1) + Phosphate  (cytosol)
   Genes: WP_013033397.1

55. Phosphatidylserine syntase (n-C16:1), EC 2.7.8.8
   CDP-1,2-dihexadec-9-enoylglycerol + L-Serine → CMP + H+ + Phosphatidylserine (dihexadec-9-enoyl, n-C16:1)  (cytosol)
   Genes: WP_013031732.1 or WP_013032257.1

56. Phosphatidylserine decarboxylase (n-C16:1), EC 4.1.1.65
   H+ + Phosphatidylserine (dihexadec-9-enoyl, n-C16:1) → CO2 + Phosphatidylethanolamine (dihexadec-9enoyl, n-C16:1)  (cytosol)
   Genes: WP_013031521.1

57. Phosphatidate phosphatase (n-C16:1)
   H2O + 1,2-dihexadec-9-enoyl-sn-glycerol 3-phosphate → 1,2-Diacyl-sn-glycerol (dihexadec-9-enoyl, n-C16:1) + Phosphate  (cytosol)

58. Diacylglycerol kinase (n-C16:1)
   1,2-Diacyl-sn-glycerol (dihexadec-9-enoyl, n-C16:1) + ATP → ADP + H+ + 1,2-dihexadec-9-enoyl-sn-glycerol 3-phosphate  (cytosol)
   Genes: WP_013034551.1

59. Acylphosphatase (C16:1)
   H2O + Hexadecanoyl-phosphate (n-C16:1) → 2 H+ + Hexadecenoate (n-C16:1) + Phosphate  (cytosol)
   Genes: WP_041355435.1

60. 2-acyl-glycerophospho-ethanolamine acyltransferase (n-C16:1)
   2-Acyl-sn-glycero-3-phosphoethanolamine (n-C16:1) + ATP + Hexadecenoate (n-C16:1) → AMP + Phosphatidylethanolamine (dihexadec-9enoyl, n-C16:1) + Diphosphate  (cytosol)
   Genes: WP_013033271.1 or WP_013033983.1 or WP_041354904.1

61. 2-acyl-glycerophospho-glycerol acyltransferase (n-C16:1)
   2-Acyl-sn-glycero-3-phosphoglycerol (n-C16:1) + ATP + Hexadecenoate (n-C16:1) → AMP + Phosphatidylglycerol (dihexadec-9-enoyl, n-C16:1) + Diphosphate  (cytosol)
   Genes: WP_013033271.1 or WP_013033983.1 or WP_041354904.1

62. Acyl-(acyl carrier protein):phosphate acyltransferase (C18:0)
   H+ + Octadecanoyl-ACP (n-C18:0ACP) + Phosphate → Acyl carrier protein + Octadecanoyl-phosphate (n-C18:0)  (cytosol)
   Genes: WP_013034016.1 or (WP_013034016.1 and WP_013034020.1)

63. Acyl-phosphate:glycerol-3-phosphate acyltransferase (C18:0)
   Glycerol 3-phosphate + Octadecanoyl-phosphate (n-C18:0) → 1-octadecanoyl-sn-glycerol 3-phosphate + H+ + Phosphate  (cytosol)
   Genes: WP_041355228.1

64. 1-octadecanoyl-sn-glycerol 3-phosphate O-acyltransferase (n-C18:0), EC 2.3.1.51
   1-octadecanoyl-sn-glycerol 3-phosphate + Octadecanoyl-ACP (n-C18:0ACP) → Acyl carrier protein + 1,2-dioctadecanoyl-sn-glycerol 3-phosphate  (cytosol)
   Genes: WP_013031321.1 or WP_041354904.1

65. CDP-diacylglycerol synthetase (n-C18:0), EC 2.7.7.41
   CTP + H+ + 1,2-dioctadecanoyl-sn-glycerol 3-phosphate → CDP-1,2-dioctadecanoylglycerol + Diphosphate  (cytosol)
   Genes: WP_013033405.1

66. Phosphatidylglycerol synthase (n-C18:0), EC 2.7.8.5
   CDP-1,2-dioctadecanoylglycerol + Glycerol 3-phosphate → CMP + H+ + Phosphatidylglycerophosphate (dioctadecanoyl, n-C18:0)  (cytosol)
   Genes: WP_013031945.1 or WP_041355835.1

67. Phosphatidylglycerol phosphate phosphatase (n-C18:0), EC 3.1.3.27
   H2O + Phosphatidylglycerophosphate (dioctadecanoyl, n-C18:0) → Phosphatidylglycerol (dioctadecanoyl, n-C18:0) + Phosphate  (cytosol)
   Genes: WP_013033397.1

68. Phosphatidylserine syntase (n-C18:0), EC 2.7.8.8
   CDP-1,2-dioctadecanoylglycerol + L-Serine → CMP + H+ + Phosphatidylserine (dioctadecanoyl, n-C18:0)  (cytosol)
   Genes: WP_013031732.1 or WP_013032257.1

69. Phosphatidylserine decarboxylase (n-C18:0), EC 4.1.1.65
   H+ + Phosphatidylserine (dioctadecanoyl, n-C18:0) → CO2 + Phosphatidylethanolamine (dioctadecanoyl, n-C18:0)  (cytosol)
   Genes: WP_013031521.1

70. Phosphatidate phosphatase (n-C18:0)
   H2O + 1,2-dioctadecanoyl-sn-glycerol 3-phosphate → 1,2-Diacyl-sn-glycerol (dioctadecanoyl, n-C18:0) + Phosphate  (cytosol)

71. Diacylglycerol kinase (n-C18:0)
   1,2-Diacyl-sn-glycerol (dioctadecanoyl, n-C18:0) + ATP → ADP + H+ + 1,2-dioctadecanoyl-sn-glycerol 3-phosphate  (cytosol)
   Genes: WP_013034551.1

72. Acylphosphatase (C18:0)
   H2O + Octadecanoyl-phosphate (n-C18:0) → 2 H+ + Octadecanoate (n-C18:0) + Phosphate  (cytosol)
   Genes: WP_041355435.1

73. 2-acyl-glycerophospho-ethanolamine acyltransferase (n-C18:0), EC 2.3.1.40
   2-Acyl-sn-glycero-3-phosphoethanolamine (n-C18:0) + ATP + Octadecanoate (n-C18:0) → AMP + Phosphatidylethanolamine (dioctadecanoyl, n-C18:0) + Diphosphate  (cytosol)
   Genes: WP_013033271.1 or WP_013033983.1 or WP_041354904.1

74. 2-acyl-glycerophospho-glycerol acyltransferase (n-C18:0)
   2-Acyl-sn-glycero-3-phosphoglycerol (n-C18:0) + ATP + Octadecanoate (n-C18:0) → AMP + Phosphatidylglycerol (dioctadecanoyl, n-C18:0) + Diphosphate  (cytosol)
   Genes: WP_013033271.1 or WP_013033983.1 or WP_041354904.1

75. Acyl-(acyl carrier protein):phosphate acyltransferase (C18:1)
   H+ + Cis-octadec-11-enoyl-[acyl-carrier protein] (n-C18:1) + Phosphate → Acyl carrier protein + Octadecanoyl-phosphate (n-C18:1)  (cytosol)
   Genes: WP_013034016.1 or (WP_013034016.1 and WP_013034020.1)

76. Acyl-phosphate:glycerol-3-phosphate acyltransferase (C18:1)
   Glycerol 3-phosphate + Octadecanoyl-phosphate (n-C18:1) → 1-octadec-11-enoyl-sn-glycerol 3-phosphate + H+ + Phosphate  (cytosol)
   Genes: WP_041355228.1

77. 1-octadec-7-enoyl-sn-glycerol 3-phosphate O-acyltransferase (n-C18:1), EC 2.3.1.51
   1-octadec-11-enoyl-sn-glycerol 3-phosphate + Cis-octadec-11-enoyl-[acyl-carrier protein] (n-C18:1) → Acyl carrier protein + 1,2-dioctadec-11-enoyl-sn-glycerol 3-phosphate  (cytosol)
   Genes: WP_013031321.1 or WP_041354904.1

78. CDP-diacylglycerol synthetase (n-C18:1), EC 2.7.7.41
   CTP + H+ + 1,2-dioctadec-11-enoyl-sn-glycerol 3-phosphate → CDP-1,2-dioctadec-11-enoylglycerol + Diphosphate  (cytosol)
   Genes: WP_013033405.1

79. Phosphatidylglycerol synthase (n-C18:1), EC 2.7.8.5
   CDP-1,2-dioctadec-11-enoylglycerol + Glycerol 3-phosphate → CMP + H+ + Phosphatidylglycerophosphate (dioctadec-11-enoyl, n-C18:1)  (cytosol)
   Genes: WP_013031945.1 or WP_041355835.1

80. Phosphatidylglycerol phosphate phosphatase (n-C18:1), EC 3.1.3.27
   H2O + Phosphatidylglycerophosphate (dioctadec-11-enoyl, n-C18:1) → Phosphatidylglycerol (dioctadec-11-enoyl, n-C18:1) + Phosphate  (cytosol)
   Genes: WP_013033397.1

81. Phosphatidylserine syntase (n-C18:1), EC 2.7.8.8
   CDP-1,2-dioctadec-11-enoylglycerol + L-Serine → CMP + H+ + Phosphatidylserine (dioctadec-11-enoyl, n-C18:1)  (cytosol)
   Genes: WP_013031732.1 or WP_013032257.1

82. Phosphatidylserine decarboxylase (n-C18:1), EC 4.1.1.65
   H+ + Phosphatidylserine (dioctadec-11-enoyl, n-C18:1) → CO2 + Phosphatidylethanolamine (dioctadec-11-enoyl, n-C18:1)  (cytosol)
   Genes: WP_013031521.1

83. Phosphatidate phosphatase (n-C18:1)
   H2O + 1,2-dioctadec-11-enoyl-sn-glycerol 3-phosphate → 1,2-Diacyl-sn-glycerol (dioctadec-11-enoyl, n-C18:1) + Phosphate  (cytosol)

84. Diacylglycerol kinase (n-C18:1)
   1,2-Diacyl-sn-glycerol (dioctadec-11-enoyl, n-C18:1) + ATP → ADP + H+ + 1,2-dioctadec-11-enoyl-sn-glycerol 3-phosphate  (cytosol)
   Genes: WP_013034551.1

85. Acylphosphatase (C18:1)
   H2O + Octadecanoyl-phosphate (n-C18:1) → 2 H+ + Octadecenoate (n-C18:1) + Phosphate  (cytosol)
   Genes: WP_041355435.1

86. 2-acyl-glycerophospho-ethanolamine acyltransferase (n-C18:1)
   2-Acyl-sn-glycero-3-phosphoethanolamine (n-C18:1) + ATP + Octadecenoate (n-C18:1) → AMP + Phosphatidylethanolamine (dioctadec-11-enoyl, n-C18:1) + Diphosphate  (cytosol)
   Genes: WP_013033271.1 or WP_013033983.1 or WP_041354904.1

87. 2-acyl-glycerophospho-glycerol acyltransferase (n-C18:1)
   2-Acyl-sn-glycero-3-phosphoglycerol (n-C18:1) + ATP + Octadecenoate (n-C18:1) → AMP + Phosphatidylglycerol (dioctadec-11-enoyl, n-C18:1) + Diphosphate  (cytosol)
   Genes: WP_013033271.1 or WP_013033983.1 or WP_041354904.1

88. Diacylglycerol kinase (n-C14:1)
   1,2-Diacyl-sn-glycerol (ditetradec-7-enoyl, n-C14:1) + ATP → ADP + H+ + 1,2-ditetradec-7-enoyl-sn-glycerol 3-phosphate  (cytosol)
   Genes: WP_013034551.1

89. Lysophospholipase L2 (2-acylglycerophosphoethanolamine, n-C16:1)
   2-Acyl-sn-glycero-3-phosphoethanolamine (n-C16:1) + H2O → Sn-Glycero-3-phosphoethanolamine + H+ + Hexadecenoate (n-C16:1)  (cytosol)

90. Glycerophosphodiester phosphodiesterase (Glycerophosphoethanolamine), EC 3.1.4.46
   Sn-Glycero-3-phosphoethanolamine + H2O → Ethanolamine + Glycerol 3-phosphate + H+  (cytosol)
   Genes: WP_013032499.1 or WP_013033074.1

91. Glycerol-3-phosphate dehydrogenase (NAD), EC 1.1.1.94
   Glycerol 3-phosphate + NAD+ ⇌ Dihydroxyacetone phosphate + H+ + NADH  (cytosol)
   Genes: WP_013033082.1

92. Glycerol-3-phosphate dehydrogenase (NADP), EC 1.1.1.94
   Dihydroxyacetone phosphate + H+ + NADPH → Glycerol 3-phosphate + NADP+  (cytosol)
   Genes: WP_013031144.1

93. Phosphatidylglycerol phosphate phosphatase (periplasm, n-C14:0), EC 3.1.3.27
   H2O + Phosphatidylglycerophosphate (didodecanoyl, n-C12:0) → Phosphatidylglycerol (didodecanoyl, n-C12:0) + Phosphate  (periplasm)
   Genes: WP_013033397.1

94. Cardiolipin synthase (periplasmic, n-C12:0)
   2 Phosphatidylglycerol (didodecanoyl, n-C12:0) ⇌ Cardiolipin (tetradodecanoyl, n-C12:0) + Glycerol  (periplasm)
   Genes: WP_013032764.1 or WP_013032889.1

95. Cardiolipin hydrolase (periplasm, n-C12:0)
   Cardiolipin (tetradodecanoyl, n-C12:0) + H2O → H+ + 1,2-didodecanoyl-sn-glycerol 3-phosphate + Phosphatidylglycerol (didodecanoyl, n-C12:0)  (periplasm)

96. Phospholipase A2 (phosphatidate, n-C12:0) (periplasm), EC 3.1.1.4
   H2O + 1,2-didodecanoyl-sn-glycerol 3-phosphate → 1-dodecanoyl-sn-glycerol 3-phosphate + Dodecanoate (n-C12:0) + H+  (periplasm)

97. Lysophospholipase L1 (2-acylglycerophosphotidate, n-C12:0) (periplasm), EC 3.1.1.5
   1-dodecanoyl-sn-glycerol 3-phosphate + H2O → Dodecanoate (n-C12:0) + Glycerol 3-phosphate + H+  (periplasm)
   Genes: WP_013033519.1 or WP_013034089.1

98. Phospholipase A1 (phosphatidylglycerol, n-C12:0) (periplasm)
   H2O + Phosphatidylglycerol (didodecanoyl, n-C12:0) → 2-Acyl-sn-glycero-3-phosphoglycerol (n-C12:0) + Dodecanoate (n-C12:0) + H+  (periplasm)

99. Cardiolipin synthase (periplasmic, n-C14:0)
   2 Phosphatidylglycerol (ditetradecanoyl, n-C14:0) ⇌ Cardiolipin (tetratetradecanoyl, n-C14:0) + Glycerol  (periplasm)
   Genes: WP_013032764.1 or WP_013032889.1

100. Cardiolipin hydrolase (periplasm, n-C14:0)
   Cardiolipin (tetratetradecanoyl, n-C14:0) + H2O → H+ + 1,2-ditetradecanoyl-sn-glycerol 3-phosphate + Phosphatidylglycerol (ditetradecanoyl, n-C14:0)  (periplasm)

101. Phospholipase A2 (phosphatidate, n-C14:0) (periplasm), EC 3.1.1.4
   H2O + 1,2-ditetradecanoyl-sn-glycerol 3-phosphate → 1-tetradecanoyl-sn-glycerol 3-phosphate + H+ + Tetradecanoate (n-C14:0)  (periplasm)

102. Lysophospholipase L1 (2-acylglycerophosphotidate, n-C14:0) (periplasm), EC 3.1.1.5
   1-tetradecanoyl-sn-glycerol 3-phosphate + H2O → Glycerol 3-phosphate + H+ + Tetradecanoate (n-C14:0)  (periplasm)
   Genes: WP_013033519.1 or WP_013034089.1

103. Phospholipase A1 (phosphatidylglycerol, n-C14:0) (periplasm)
   H2O + Phosphatidylglycerol (ditetradecanoyl, n-C14:0) → 2-Acyl-sn-glycero-3-phosphoglycerol (n-C14:0) + H+ + Tetradecanoate (n-C14:0)  (periplasm)

104. Cardiolipin synthase (periplasmic, n-C14:1)
   2 Phosphatidylglycerol (ditetradec-7-enoyl, n-C14:1) ⇌ Cardiolipin (tetratetradec-7-enoyl, n-C14:1) + Glycerol  (periplasm)
   Genes: WP_013032764.1 or WP_013032889.1

105. Cardiolipin hydrolase (periplasm, n-C14:1)
   Cardiolipin (tetratetradec-7-enoyl, n-C14:1) + H2O → H+ + 1,2-ditetradec-7-enoyl-sn-glycerol 3-phosphate + Phosphatidylglycerol (ditetradec-7-enoyl, n-C14:1)  (periplasm)

106. Phosphatidate phosphatase (periplasmic, n-C14:1)
   H2O + 1,2-ditetradec-7-enoyl-sn-glycerol 3-phosphate → 1,2-Diacyl-sn-glycerol (ditetradec-7-enoyl, n-C14:1) + Phosphate  (periplasm)

107. Phospholipase A2 (phosphatidate, n-C14:1) (periplasm), EC 3.1.1.4
   H2O + 1,2-ditetradec-7-enoyl-sn-glycerol 3-phosphate → 1-tetradec-7-enoyl-sn-glycerol 3-phosphate + H+ + Tetradecenoate (n-C14:1)  (periplasm)

108. Lysophospholipase L1 (2-acylglycerophosphotidate, n-C14:1) (periplasm), EC 3.1.1.5
   1-tetradec-7-enoyl-sn-glycerol 3-phosphate + H2O → Glycerol 3-phosphate + H+ + Tetradecenoate (n-C14:1)  (periplasm)
   Genes: WP_013033519.1 or WP_013034089.1

109. Phospholipase A1 (phosphatidylglycerol, n-C14:1) (periplasm)
   H2O + Phosphatidylglycerol (ditetradec-7-enoyl, n-C14:1) → 2-Acyl-sn-glycero-3-phosphoglycerol (n-C14:1) + H+ + Tetradecenoate (n-C14:1)  (periplasm)

110. Cardiolipin synthase (periplasmic, n-C16:0)
   2 Phosphatidylglycerol (dihexadecanoyl, n-C16:0) ⇌ Cardiolipin (tetrahexadecanoyl, n-C16:0) + Glycerol  (periplasm)
   Genes: WP_013032764.1 or WP_013032889.1

111. Cardiolipin hydrolase (periplasm, n-C16:0)
   Cardiolipin (tetrahexadecanoyl, n-C16:0) + H2O → H+ + 1,2-dihexadecanoyl-sn-glycerol 3-phosphate + Phosphatidylglycerol (dihexadecanoyl, n-C16:0)  (periplasm)

112. Phospholipase A2 (phosphatidate, n-C16:0) (periplasm), EC 3.1.1.4
   H2O + 1,2-dihexadecanoyl-sn-glycerol 3-phosphate → 1-hexadecanoyl-sn-glycerol 3-phosphate + H+ + Hexadecanoate (n-C16:0)  (periplasm)

113. Lysophospholipase L1 (2-acylglycerophosphotidate, n-C16:0) (periplasm), EC 3.1.1.5
   1-hexadecanoyl-sn-glycerol 3-phosphate + H2O → Glycerol 3-phosphate + H+ + Hexadecanoate (n-C16:0)  (periplasm)
   Genes: WP_013033519.1 or WP_013034089.1

114. Phospholipase A1 (phosphatidylglycerol, n-C16:0) (periplasm)
   H2O + Phosphatidylglycerol (dihexadecanoyl, n-C16:0) → 2-Acyl-sn-glycero-3-phosphoglycerol (n-C16:0) + H+ + Hexadecanoate (n-C16:0)  (periplasm)

115. Cardiolipin synthase (periplasmic, n-C16:1)
   2 Phosphatidylglycerol (dihexadec-9-enoyl, n-C16:1) ⇌ Cardiolipin (tetrahexadec-9-enoyl, n-C16:1) + Glycerol  (periplasm)
   Genes: WP_013032764.1 or WP_013032889.1

116. Cardiolipin hydrolase (periplasm, n-C16:1)
   Cardiolipin (tetrahexadec-9-enoyl, n-C16:1) + H2O → H+ + 1,2-dihexadec-9-enoyl-sn-glycerol 3-phosphate + Phosphatidylglycerol (dihexadec-9-enoyl, n-C16:1)  (periplasm)

117. Phospholipase A2 (phosphatidate, n-C16:1) (periplasm)
   H2O + 1,2-dihexadec-9-enoyl-sn-glycerol 3-phosphate → 1-hexadec-9-enoyl-sn-glycerol 3-phosphate + H+ + Hexadecenoate (n-C16:1)  (periplasm)

118. Lysophospholipase L1 (2-acylglycerophosphotidate, n-C16:1) (periplasm)
   1-hexadec-9-enoyl-sn-glycerol 3-phosphate + H2O → Glycerol 3-phosphate + H+ + Hexadecenoate (n-C16:1)  (periplasm)
   Genes: WP_013033519.1 or WP_013034089.1

119. Phospholipase A1 (phosphatidylglycerol, n-C16:1) (periplasm)
   H2O + Phosphatidylglycerol (dihexadec-9-enoyl, n-C16:1) → 2-Acyl-sn-glycero-3-phosphoglycerol (n-C16:1) + H+ + Hexadecenoate (n-C16:1)  (periplasm)

120. Cardiolipin synthase (periplasmic, n-C18:0)
   2 Phosphatidylglycerol (dioctadecanoyl, n-C18:0) ⇌ Cardiolipin (tetraoctadecanoyl, n-C18:0) + Glycerol  (periplasm)
   Genes: WP_013032764.1 or WP_013032889.1

121. Cardiolipin hydrolase (periplasm, n-C18:0)
   Cardiolipin (tetraoctadecanoyl, n-C18:0) + H2O → H+ + 1,2-dioctadecanoyl-sn-glycerol 3-phosphate + Phosphatidylglycerol (dioctadecanoyl, n-C18:0)  (periplasm)

122. Phospholipase A2 (phosphatidate, n-C18:0) (periplasm), EC 3.1.1.4
   H2O + 1,2-dioctadecanoyl-sn-glycerol 3-phosphate → 1-octadecanoyl-sn-glycerol 3-phosphate + H+ + Octadecanoate (n-C18:0)  (periplasm)

123. Lysophospholipase L1 (2-acylglycerophosphotidate, n-C18:0) (periplasm), EC 3.1.1.5
   1-octadecanoyl-sn-glycerol 3-phosphate + H2O → Glycerol 3-phosphate + H+ + Octadecanoate (n-C18:0)  (periplasm)
   Genes: WP_013033519.1 or WP_013034089.1

124. Phospholipase A1 (phosphatidylglycerol, n-C18:0) (periplasm)
   H2O + Phosphatidylglycerol (dioctadecanoyl, n-C18:0) → 2-Acyl-sn-glycero-3-phosphoglycerol (n-C18:0) + H+ + Octadecanoate (n-C18:0)  (periplasm)

125. Cardiolipin synthase (periplasmic, n-C18:1)
   2 Phosphatidylglycerol (dioctadec-11-enoyl, n-C18:1) ⇌ Cardiolipin (tetraoctadec-11-enoyl, n-C18:1) + Glycerol  (periplasm)
   Genes: WP_013032764.1 or WP_013032889.1

126. Cardiolipin hydrolase (periplasm, n-C18:1)
   Cardiolipin (tetraoctadec-11-enoyl, n-C18:1) + H2O → H+ + 1,2-dioctadec-11-enoyl-sn-glycerol 3-phosphate + Phosphatidylglycerol (dioctadec-11-enoyl, n-C18:1)  (periplasm)

127. Phospholipase A2 (phosphatidate, n-C18:1) (periplasm)
   H2O + 1,2-dioctadec-11-enoyl-sn-glycerol 3-phosphate → 1-octadec-11-enoyl-sn-glycerol 3-phosphate + H+ + Octadecenoate (n-C18:1)  (periplasm)

128. Lysophospholipase L1 (2-acylglycerophosphotidate, n-C18:1) (periplasm)
   1-octadec-11-enoyl-sn-glycerol 3-phosphate + H2O → Glycerol 3-phosphate + H+ + Octadecenoate (n-C18:1)  (periplasm)
   Genes: WP_013033519.1 or WP_013034089.1

129. Phospholipase A1 (phosphatidylglycerol, n-C18:1) (periplasm)
   H2O + Phosphatidylglycerol (dioctadec-11-enoyl, n-C18:1) → 2-Acyl-sn-glycero-3-phosphoglycerol (n-C18:1) + H+ + Octadecenoate (n-C18:1)  (periplasm)

130. Phosphatidylglycerol phosphate phosphatase (periplasm, n-C14:0)
   H2O + Phosphatidylglycerophosphate (ditetradecanoyl, n-C14:0) → Phosphatidylglycerol (ditetradecanoyl, n-C14:0) + Phosphate  (periplasm)
   Genes: WP_013033397.1

131. Phosphatidylglycerol phosphate phosphatase (periplasm, n-C14:1)
   H2O + Phosphatidylglycerophosphate (ditetradec-7-enoyl, n-C14:1) → Phosphatidylglycerol (ditetradec-7-enoyl, n-C14:1) + Phosphate  (periplasm)
   Genes: WP_013033397.1

132. Phosphatidylglycerol phosphate phosphatase (periplasm, n-C16:0), EC 3.1.3.27
   H2O + Phosphatidylglycerophosphate (dihexadecanoyl, n-C16:0) → Phosphatidylglycerol (dihexadecanoyl, n-C16:0) + Phosphate  (periplasm)
   Genes: WP_013033397.1

133. Phosphatidylglycerol phosphate phosphatase (periplasm, n-C16:1), EC 3.1.3.27
   H2O + Phosphatidylglycerophosphate (dihexadec-9-enoyl, n-C16:1) → Phosphatidylglycerol (dihexadec-9-enoyl, n-C16:1) + Phosphate  (periplasm)
   Genes: WP_013033397.1

134. Phosphatidylglycerol phosphate phosphatase (periplasm, n-C18:0), EC 3.1.3.27
   H2O + Phosphatidylglycerophosphate (dioctadecanoyl, n-C18:0) → Phosphatidylglycerol (dioctadecanoyl, n-C18:0) + Phosphate  (periplasm)
   Genes: WP_013033397.1

135. Phosphatidylglycerol phosphate phosphatase (periplasm, n-C18:1), EC 3.1.3.27
   H2O + Phosphatidylglycerophosphate (dioctadec-11-enoyl, n-C18:1) → Phosphatidylglycerol (dioctadec-11-enoyl, n-C18:1) + Phosphate  (periplasm)
   Genes: WP_013033397.1

136. Phospholipase A1 (phosphatidylethanolamine, n-C12:0) (periplasm)
   H2O + Phosphatidylethanolamine (didodecanoyl, n-C12:0) → 2-Acyl-sn-glycero-3-phosphoethanolamine (n-C12:0) + Dodecanoate (n-C12:0) + H+  (periplasm)

137. Phospholipase A1 (phosphatidylethanolamine, n-C14:0) (periplasm)
   H2O + Phosphatidylethanolamine (ditetradecanoyl, n-C14:0) → 2-Acyl-sn-glycero-3-phosphoethanolamine (n-C14:0) + H+ + Tetradecanoate (n-C14:0)  (periplasm)

138. Phospholipase A1 (phosphatidylethanolamine, n-C14:1) (periplasm)
   H2O + Phosphatidylethanolamine (ditetradec-7-enoyl, n-C14:1) → 2-Acyl-sn-glycero-3-phosphoethanolamine (n-C14:1) + H+ + Tetradecenoate (n-C14:1)  (periplasm)

139. Phospholipase A1 (phosphatidylethanolamine, n-C16:1) (periplasm)
   H2O + Phosphatidylethanolamine (dihexadec-9enoyl, n-C16:1) → 2-Acyl-sn-glycero-3-phosphoethanolamine (n-C16:1) + H+ + Hexadecenoate (n-C16:1)  (periplasm)

140. Phospholipase A1 (phosphatidylethanolamine, n-C18:1) (periplasm)
   H2O + Phosphatidylethanolamine (dioctadec-11-enoyl, n-C18:1) → 2-Acyl-sn-glycero-3-phosphoethanolamine (n-C18:1) + H+ + Octadecenoate (n-C18:1)  (periplasm)

141. Phospholipase A2 (phosphatidylethanolamine, n-C12:0) (periplasm)
   H2O + Phosphatidylethanolamine (didodecanoyl, n-C12:0) → 1-Acyl-sn-glycero-3-phosphoethanolamine (n-C12:0) + Dodecanoate (n-C12:0) + H+  (periplasm)

142. Lysophospholipase L1 (2-acylglycerophosphoethanolamine, n-C12:0) (periplasm)
   1-Acyl-sn-glycero-3-phosphoethanolamine (n-C12:0) + H2O → Dodecanoate (n-C12:0) + Sn-Glycero-3-phosphoethanolamine + H+  (periplasm)
   Genes: WP_013033519.1 or WP_013034089.1

143. Phospholipase A2 (phosphatidylethanolamine, n-C14:0) (periplasm)
   H2O + Phosphatidylethanolamine (ditetradecanoyl, n-C14:0) → 1-Acyl-sn-glycero-3-phosphoethanolamine (n-C14:0) + H+ + Tetradecanoate (n-C14:0)  (periplasm)

144. Lysophospholipase L1 (2-acylglycerophosphoethanolamine, n-C14:0) (periplasm)
   1-Acyl-sn-glycero-3-phosphoethanolamine (n-C14:0) + H2O → Sn-Glycero-3-phosphoethanolamine + H+ + Tetradecanoate (n-C14:0)  (periplasm)
   Genes: WP_013033519.1 or WP_013034089.1

145. Phospholipase A2 (phosphatidylethanolamine, n-C16:0) (periplasm)
   H2O + Phosphatidylethanolamine (dihexadecanoyl, n-C16:0) → 1-Acyl-sn-glycero-3-phosphoethanolamine (n-C16:0) + H+ + Hexadecanoate (n-C16:0)  (periplasm)

146. Lysophospholipase L1 (2-acylglycerophosphoethanolamine, n-C16:0) (periplasm)
   1-Acyl-sn-glycero-3-phosphoethanolamine (n-C16:0) + H2O → Sn-Glycero-3-phosphoethanolamine + H+ + Hexadecanoate (n-C16:0)  (periplasm)
   Genes: WP_013033519.1 or WP_013034089.1

147. Phospholipase A2 (phosphatidylethanolamine, n-C18:0) (periplasm)
   H2O + Phosphatidylethanolamine (dioctadecanoyl, n-C18:0) → 1-Acyl-sn-glycero-3-phosphoethanolamine (n-C18:0) + H+ + Octadecanoate (n-C18:0)  (periplasm)

148. Lysophospholipase L1 (2-acylglycerophosphoethanolamine, n-C18:0) (periplasm)
   1-Acyl-sn-glycero-3-phosphoethanolamine (n-C18:0) + H2O → Sn-Glycero-3-phosphoethanolamine + H+ + Octadecanoate (n-C18:0)  (periplasm)
   Genes: WP_013033519.1 or WP_013034089.1

149. Phospholipase A2 (phosphatidylethanolamine, n-C18:1) (periplasm)
   H2O + Phosphatidylethanolamine (dioctadec-11-enoyl, n-C18:1) → 1-Acyl-sn-glycero-3-phosphoethanolamine (n-C18:1) + H+ + Octadecenoate (n-C18:1)  (periplasm)

150. Lysophospholipase L1 (2-acylglycerophosphoethanolamine, n-C18:1) (periplasm)
   1-Acyl-sn-glycero-3-phosphoethanolamine (n-C18:1) + H2O → Sn-Glycero-3-phosphoethanolamine + H+ + Octadecenoate (n-C18:1)  (periplasm)
   Genes: WP_013033519.1 or WP_013034089.1

Genes: WP_013033271.1, WP_013033983.1, WP_041354904.1, WP_013034016.1, WP_013034020.1, WP_013031321.1, WP_013034181.1, WP_041355228.1, WP_041355435.1, WP_013032764.1, WP_013032889.1, WP_013034551.1, WP_013033405.1, WP_013033082.1, WP_013031144.1, WP_013032499.1, WP_013033074.1, WP_013033519.1, WP_013034089.1, WP_013033397.1, WP_013031945.1, WP_041355835.1, WP_013031521.1, WP_013031732.1, WP_013032257.1

Subsystem: Glycerophospholipid metabolism